MapMan bin: Phytohormone action > gibberellin > transport
Species: Malus domestica
Database: MapMan bin assignment (PLAZA 5.0)
Identifier: 11.6.4
Parent bin: Phytohormone action > gibberellin
Child terms with annotated genes: Phytohormone action > gibberellin > transport > multi-functional transporter (NPF3.1) (3)

Phytohormone action > gibberellin > transport > multi-functional transporter (NPF3.1) (3):
- MD13G1043100
- MD13G1043200
- MD16G1044000
